Aromatic amino acid biosynthesis in Fontisphaera persica B-154

Genome GCF_024832785.1 (Verrucomicrobiota); 18 of 23 orthologous groups present.

- AroGA, 3-deoxy-D-arabino-heptulosonate 7-phosphate (DAHP) synthase (COG2876; EC 2.5.1.54): NXS98_RS06470 (WP_283847660.1, 338 aa), NXS98_RS11310 (WP_283845087.1, 337 aa)
- AroB, 3-dehydroquinate synthetase (COG0337; EC 4.2.3.4): NXS98_RS02615 (WP_283846912.1, 370 aa), NXS98_RS08685 (WP_283848100.1, 390 aa)
- AroQ, 3-dehydroquinate dehydratase (COG0757; EC 4.2.1.10): NXS98_RS11670 (WP_283845166.1, 145 aa)
- AroE, Shikimate 5-dehydrogenase (COG0169; EC 1.1.1.25): NXS98_RS11795 (WP_283845190.1, 308 aa)
- AroK, Shikimate kinase (COG0703; EC 2.7.1.71): NXS98_RS05215 (WP_283847418.1, 179 aa)
- AroA, 5-enolpyruvylshikimate-3-phosphate synthase (COG0128; EC 2.5.1.19): NXS98_RS12290 (WP_283845295.1, 426 aa)
- AroC, Chorismate synthase (COG0082; EC 4.2.3.5): NXS98_RS15870 (WP_283848189.1, 369 aa)
- PheA, Chorismate mutase (COG1605; EC 5.4.99.5): NXS98_RS01955 (WP_283846783.1, 353 aa)
- PheA2, Prephenate dehydratase (COG0077; EC 4.2.1.51): NXS98_RS01955 (WP_283846783.1, 353 aa)
- TyrA, Prephenate dehydrogenase (COG0287; EC 1.3.1.12): NXS98_RS12295 (WP_283848169.1, 294 aa)
- TrpE, Anthranilate/para-aminobenzoate synthases component I (COG0147): NXS98_RS04905 (WP_283847359.1, 496 aa), NXS98_RS08025 (WP_283847966.1, 502 aa)
- PabA, Anthranilate/para-aminobenzoate synthase component II (glutamine amidotransferase) (COG0512): NXS98_RS00455 (WP_283846487.1, 188 aa)
- TrpD, Anthranilate phosphoribosyltransferase glycosyltransferase domain (COG0547; EC 2.4.2.18): NXS98_RS15305 (WP_283845898.1, 346 aa)
- TrpF, Phosphoribosylanthranilate isomerase (COG0135; EC 5.3.1.24): NXS98_RS14435 (WP_283845729.1, 204 aa)
- TrpC, Indole-3-glycerol phosphate synthase (COG0134; EC 4.1.1.48): NXS98_RS11385 (WP_283845104.1, 263 aa)
- TrpA, Tryptophan synthase alpha chain (COG0159; EC 4.2.1.20): NXS98_RS15785 (WP_283846002.1, 267 aa)
- TrpB, Tryptophan synthase beta chain (COG0133; EC 4.2.1.20): NXS98_RS06500 (WP_283847666.1, 402 aa)
- TrpB2, Predicted alternative tryptophan synthase beta-subunit (paralog of TrpB) (COG1350; EC 4.2.1.20): NXS98_RS11815 (WP_283845194.1, 464 aa)
Not found in this genome: AroG1 (COG0722), AroG2 (COG3200), AroD (COG0710), AroK2 (COG1685), AroH (COG4401)
